One subsystem of 16bestgem Saccharina japonica, a genome-scale metabolic model of Saccharina japonica: 16 reactions and 41 genes.

reaction | equation | compartment | EC | gene rule | PMID
UDP-glucose dolichyl-phosphate glucosyltransferase | UDP-α-D-glucose + a dolichyl phosphate => a dolichyl β-D-glucosyl phosphate + UDP | cytosol | - | SJ17231 | -
ALG6 | a dolichyl β-D-glucosyl phosphate + α-D-Man-(1→2)-α-D-Man-(1→2)-α-D-Man-(1→3)-[α-D-Man-(1→2)-α-D-Man-(1→3)-[α-D-Man-(1→2)-α-D-Man-(1→6)]-α-D-Man-(1→6)]-β-D-Man-(1→4)-β-D-GlcNAc-(1→4)-α-D-GlcNAc-diphosphodolichol => α-D-Glc-(1→3)-α-D-Man-(1→2)-α-D-Man-(1→2)-α-D-Man-(1→3)-[α-D-Man-(1→2)-α-D-Man-(1→3)-[α-D-Man-(1→2)-α-D-Man-(1→6)]-α-D-Man-(1→6)]-β-D-Man-(1→4)-β-D-GlcNAc-(1→4)-α-D-GlcNAc-diphosphodolichol + a dolichyl phosphate + H+ | cytosol | - | (SJ10727) or (SJ18634) | -
dolichyl-P-Glc:Glc1Man2GlcNAc2-PPdolichol α-1,3-glucosyltransferase | a dolichyl β-D-glucosyl phosphate + α-D-Glc-(1→3)-α-D-Man-(1→2)-α-D-Man-(1→2)-α-D-Man-(1→3)-[α-D-Man-(1→2)-α-D-Man-(1→3)-[α-D-Man-(1→2)-α-D-Man-(1→6)]-α-D-Man-(1→6)]-β-D-Man-(1→4)-β-D-GlcNAc-(1→4)-α-D-GlcNAc-diphosphodolichol => α-D-Glc-(1→3)-α-D-Glc-(1→3)-α-D-Man-(1→2)-α-D-Man-(1→2)-α-D-Man-(1→3)-[α-D-Man-(1→2)-α-D-Man-(1→3)-[α-D-Man-(1→2)-α-D-Man-(1→6)]-α-D-Man-(1→6)]-β-D-Man-(1→4)-β-D-GlcNAc-(1→4)-α-D-GlcNAc-diphosphodolichol + a dolichyl phosphate + H+ | cytosol | - | SJ18634 | -
ALG10 | a dolichyl β-D-glucosyl phosphate + α-D-Glc-(1→3)-α-D-Glc-(1→3)-α-D-Man-(1→2)-α-D-Man-(1→2)-α-D-Man-(1→3)-[α-D-Man-(1→2)-α-D-Man-(1→3)-[α-D-Man-(1→2)-α-D-Man-(1→6)]-α-D-Man-(1→6)]-β-D-Man-(1→4)-β-D-GlcNAc-(1→4)-α-D-GlcNAc-diphosphodolichol => α-D-Glc-(1→2)-α-D-Glc-(1→3)-α-D-Glc-(1→3)-α-D-Man-(1→2)-α-D-Man-(1→2)-α-D-Man-(1→3)-[α-D-Man-(1→2)-α-D-Man-(1→3)-[α-D-Man-(1→2)-α-D-Man-(1→6)]-α-D-Man-(1→6)]-β-D-Man-(1→4)-β-D-GlcNAc-(1→4)-α-D-GlcNAc-diphosphodolichol + a dolichyl phosphate + H+ | cytosol | - | (SJ02934) or (SJ18634) or (SJ10727) | -
2.4.1.119-RXN | α-D-Glc-(1→2)-α-D-Glc-(1→3)-α-D-Glc-(1→3)-α-D-Man-(1→2)-α-D-Man-(1→2)-α-D-Man-(1→3)-[α-D-Man-(1→2)-α-D-Man-(1→3)-[α-D-Man-(1→2)-α-D-Man-(1→6)]-α-D-Man-(1→6)]-β-D-Man-(1→4)-β-D-GlcNAc-(1→4)-α-D-GlcNAc-diphosphodolichol + a [protein]-L-asparagine => a dolichyl diphosphate + Glc3Man9(GlcNAc)2-[protein] + H+ | cytosol | - | (SJ19404) or (SJ19274) or (SJ18586) or (SJ04904) or (SJ02055) or (SJ02896) or (SJ12004) or (SJ12333) or (SJ08534) or (SJ20865) or (SJ05163) or (SJ06476) or (SJ05165) | -
GDP-Man:DolP mannosyltransferase | GDP-α-D-mannose + a dolichyl phosphate => a dolichyl β-D-mannosyl phosphate + GDP | cytosol | - | (SJ09824) or (SJ17231) | -
ALG3 | a dolichyl β-D-mannosyl phosphate + α-D-Man-(1→2)-α-D-Man-(1→2)-α-D-Man-(1→3)-[α-D-Man-(1→6)]-β-D-Man-(1→4)-β-D-GlcNAc-(1→4)-α-D-GlcNAc-diphosphodolichol => α-D-Man-(1→2)-α-D-Man-(1→2)-α-D-Man-(1→3)-[α-D-Man-(1→3)-α-D-Man-(1→6)]-β-D-Man-(1→4)-β-D-GlcNAc-(1→4)-α-D-GlcNAc-diphosphodolichol + a dolichyl phosphate + H+ | cytosol | - | (SJ01371) or (SJ11915) or (SJ15608 and SJ04918 and SJ04917) or (SJ17712) | -
ALG9 | a dolichyl β-D-mannosyl phosphate + α-D-Man-(1→2)-α-D-Man-(1→2)-α-D-Man-(1→3)-[α-D-Man-(1→3)-α-D-Man-(1→6)]-β-D-Man-(1→4)-β-D-GlcNAc-(1→4)-α-D-GlcNAc-diphosphodolichol => α-D-Man-(1→2)-α-D-Man-(1→2)-α-D-Man-(1→3)-[α-D-Man-(1→2)-α-D-Man-(1→3)-α-D-Man-(1→6)]-β-D-Man-(1→4)-β-D-GlcNAc-(1→4)-α-D-GlcNAc-diphosphodolichol + a dolichyl phosphate + H+ | cytosol | - | (SJ19084) or (SJ20825) | -
ALG12 | a dolichyl β-D-mannosyl phosphate + α-D-Man-(1→2)-α-D-Man-(1→2)-α-D-Man-(1→3)-[α-D-Man-(1→2)-α-D-Man-(1→3)-α-D-Man-(1→6)]-β-D-Man-(1→4)-β-D-GlcNAc-(1→4)-α-D-GlcNAc-diphosphodolichol => α-D-Man-a-(1→2)-α-D-Man-(1→2)-α-D-Man-(1→3)-[α-D-Man-(1→2)-α-D-Man-(1→3)-[α-D-Man-(1→6)]-α-D-Man-(1→6)]-β-D-Man-(1→4)-β-D-GlcNAc-(1→4)-α-D-GlcNAc-diphosphodolichol + a dolichyl phosphate + H+ | cytosol | - | (SJ08670) or (SJ11523) or (SJ11524 and SJ11523) or (SJ11524) | -
ALG9 | a dolichyl β-D-mannosyl phosphate + α-D-Man-a-(1→2)-α-D-Man-(1→2)-α-D-Man-(1→3)-[α-D-Man-(1→2)-α-D-Man-(1→3)-[α-D-Man-(1→6)]-α-D-Man-(1→6)]-β-D-Man-(1→4)-β-D-GlcNAc-(1→4)-α-D-GlcNAc-diphosphodolichol => α-D-Man-(1→2)-α-D-Man-(1→2)-α-D-Man-(1→3)-[α-D-Man-(1→2)-α-D-Man-(1→3)-[α-D-Man-(1→2)-α-D-Man-(1→6)]-α-D-Man-(1→6)]-β-D-Man-(1→4)-β-D-GlcNAc-(1→4)-α-D-GlcNAc-diphosphodolichol + a dolichyl phosphate + H+ | cytosol | - | (SJ19084) or (SJ20825) | -
2.7.8.15-RXN | UDP-N-acetyl-α-D-glucosamine + a dolichyl phosphate => UMP + N-acetyl-α-D-glucosaminyl-diphosphodolichol | cytosol | - | (SJ16803) or (SJ19102) or (SJ02910) | -
N,N'-diacetylchitobiosylpyrophosphoryldolichol synthase | N-acetyl-α-D-glucosaminyl-diphosphodolichol + UDP-N-acetyl-α-D-glucosamine => N-acetyl-β-D-glucosaminyl-(1→4)-N-acetyl-α-D-glucosaminyl-diphosphodolichol + H+ + UDP | cytosol | - | (SJ21840) or (SJ19553) or (SJ20685) | -
GDP-mannose-dolichol diphosphochitobiose mannosyltransferase | GDP-α-D-mannose + N-acetyl-β-D-glucosaminyl-(1→4)-N-acetyl-α-D-glucosaminyl-diphosphodolichol => β-D-Man-(1→4)-β-D-GlcNAc-(1→4)-α-D-GlcNAc-diphosphodolichol + GDP + H+ | cytosol | - | SJ14920 and SJ14919 | -
ALG2 (gene name, ambiguous) | GDP-α-D-mannose + β-D-Man-(1→4)-β-D-GlcNAc-(1→4)-α-D-GlcNAc-diphosphodolichol => α-D-Man-(1→3)-β-D-Man-(1→4)-β-D-GlcNAc-(1→4)-α-D-GlcNAc-diphosphodolichol + GDP + H+ | cytosol | - | (SJ17680) or (SJ22347) or (SJ13198) | -
ALG2 (gene name, ambiguous) | α-D-Man-(1→3)-β-D-Man-(1→4)-β-D-GlcNAc-(1→4)-α-D-GlcNAc-diphosphodolichol + GDP-α-D-mannose => α-D-Man-(1→3)-[α-D-Man-(1→6)]-α-D-Man-(1→4)-β-D-GlcNAc-(1→4)-α-D-GlcNAc-diphosphodolichol + H+ + GDP | cytosol | - | (SJ17680) or (SJ22347) or (SJ13198) | -
ALG11 | 2 GDP-α-D-mannose + α-D-Man-(1→3)-[α-D-Man-(1→6)]-α-D-Man-(1→4)-β-D-GlcNAc-(1→4)-α-D-GlcNAc-diphosphodolichol => α-D-Man-(1→2)-α-D-Man-(1→2)-α-D-Man-(1→3)-[α-D-Man-(1→6)]-β-D-Man-(1→4)-β-D-GlcNAc-(1→4)-α-D-GlcNAc-diphosphodolichol + 2 GDP + 2 H+ | cytosol | - | (SJ11238) or (SJ19084) | -

Genes: SJ17231, SJ19404, SJ19274, SJ18586, SJ04904, SJ02055, SJ02896, SJ12004, SJ12333, SJ08534, SJ20865, SJ05163, SJ06476, SJ05165, SJ21840, SJ19553, SJ20685, SJ14920, SJ14919, SJ09824, SJ16803, SJ19102, SJ02910, SJ17680, SJ22347, SJ13198, SJ11238, SJ19084, SJ01371, SJ11915, SJ15608, SJ04918, SJ04917, SJ17712, SJ20825, SJ08670, SJ11523, SJ11524, SJ10727, SJ18634, SJ02934

Subsystem: protein N-glycosylation initial phase (eukaryotic)